One subsystem of Path2Models BMID000000140257, a genome-scale metabolic model of Oryzias latipes: 52 reactions and 30 genes.
The model assigns no subsystems; reactions are grouped by the KEGG pathway of their KEGG reaction, so a group may be only a fragment of its pathway. Arrows are two-way because the pipeline did not curate directions.

reaction | equation | compartment | EC | gene rule | PMID
L-Dopachrome delta7-delta2-isomerase | L-Dopachrome <=> 5,6-dihydroxyindole-2-carboxylate | intracellular | 5.3.3.12 | dct | -
5,6-Dihydroxyindole-2-carboxylate:oxygen oxidoreductase | 2 H2O + indole-5,6-quinone-2-carboxylate <=> 2 H(+) + 5,6-dihydroxyindole-2-carboxylate + dioxygen | intracellular | 1.14.18.- | LOC101166337 | -
4-Hydroxyphenylpyruvate:oxygen oxidoreductase (hydroxylating,decarboxylating) | CO(2) + homogentisate <=> 3-(4-hydroxyphenyl)pyruvate + dioxygen | intracellular | 1.13.11.27 | LOC101157460 or hpda | -
L-tyrosine:2-oxoglutarate aminotransferase | 2-oxoglutarate + L-tyrosine zwitterion <=> 3-(4-hydroxyphenyl)pyruvate + L-glutamate | intracellular | 2.6.1.1, 2.6.1.5, 2.6.1.57, 2.6.1.9 | tat or LOC101156301 or got2b or il4i1 or LOC101163441 | -
3-(4-Hydroxyphenyl)pyruvate keto-enol-isomerase | 3-(4-hydroxyphenyl)pyruvate <=> 3-(4-hydroxyphenyl)pyruvate | intracellular | 5.3.2.1 | mif | -
L-Tyrosine:oxygen oxidoreductase (deaminating) | H(+) + H2O + dioxygen + L-tyrosine zwitterion <=> H(+) + NH4(+) + 3-(4-hydroxyphenyl)pyruvate + hydrogen peroxide | intracellular | 1.4.3.2 | il4i1 or LOC101163441 or LOC101156301 or got2b or tat | -
L-tyrosine:pyruvate aminotransferase | pyruvate + L-tyrosine zwitterion <=> 3-(4-hydroxyphenyl)pyruvate + L-alanine zwitterion | intracellular | 2.6.1.58 | LOC101156301 or il4i1 or LOC101163441 or got2b or tat | -
L-Normetanephrine:oxygen oxidoreductase (deaminating) (copper-containing) | H2O + dioxygen + L-Normetanephrine <=> NH4(+) + 3-methoxy-4-hydroxyphenylglycolaldehyde + hydrogen peroxide | intracellular | 1.4.3.4 | maoa | -
3-Methoxy-4-hydroxyphenylglycolaldehyde:NAD+ oxidoreductase | 2 H(+) + NADH(2-) + vanillylmandelate <=> 3-methoxy-4-hydroxyphenylglycolaldehyde + H2O + NAD(+) | intracellular | 1.2.1.3, 1.2.1.5 | aldh3b1 | -
3-Methoxy-4-hydroxyphenylglycolaldehyde:NADP+ oxidoreductase | H(+) + H(+) + vanillylmandelate + NADPH <=> 3-methoxy-4-hydroxyphenylglycolaldehyde + H2O + NADP(+) | intracellular | 1.2.1.5 | aldh3b1 | -
L-Metanephrine:oxygen oxidoreductase (deaminating) (flavin-containing) | H(+) + H2O + dioxygen + Metanephrine <=> H(+) + 3-methoxy-4-hydroxyphenylglycolaldehyde + hydrogen peroxide + methylammonium | intracellular | 1.4.3.4 | maoa | -
4-[(1R)-1-Hydroxy-2-(methylamino)ethyl]-1,2-benzenediol:oxygen oxidoreductase(deaminating)(flavin-containing) | H2O + R-adrenaline + dioxygen <=> 3,4-dihydroxymandelaldehyde + hydrogen peroxide + methylammonium | intracellular | 1.4.3.4 | maoa | -
4-[(1R)-2-Amino-1-hydroxyethyl]-1,2-benzenediol:oxygen oxidoreductase(deaminating)(flavin-containing) | H(+) + H2O + dioxygen + noradrenaline <=> H(+) + NH4(+) + 3,4-dihydroxymandelaldehyde + hydrogen peroxide | intracellular | 1.4.3.4 | maoa | -
3,4-Dihydroxymandelaldehyde:NAD+ oxidoreductase | H(+) + H(+) + NADH(2-) + 3,4-dihydroxymandelate <=> 3,4-dihydroxymandelaldehyde + H2O + NAD(+) | intracellular | 1.2.1.3, 1.2.1.5 | aldh3b1 | -
3,4-Dihydroxymandelaldehyde:NADP+ oxidoreductase | H(+) + H(+) + 3,4-dihydroxymandelate + NADPH <=> 3,4-dihydroxymandelaldehyde + H2O + NADP(+) | intracellular | 1.2.1.5 | aldh3b1 | -
3,4-dihydroxyphenylethyleneglycol:NAD+ oxidoreductase | 3,4-dihydroxyphenylethyleneglycol + NAD(+) <=> H(+) + NADH(2-) + 3,4-dihydroxymandelaldehyde | intracellular | 1.1.1.1 | adh5 | -
Succinate-semialdehyde:NAD+ oxidoreductase | 2 H(+) + NADH(2-) + succinate(2-) <=> 4-oxobutanoate + H2O + NAD(+) | intracellular | 1.2.1.16, 1.2.1.24 | aldh5a1 | -
3,4-Dihydroxyphenylacetaldehyde:NAD+ oxidoreductase | 2 H(+) + NADH(2-) + (3,4-dihydroxyphenyl)acetate <=> 3,4-dihydroxyphenylacetaldehyde + H2O + NAD(+) | intracellular | 1.2.1.29, 1.2.1.3, 1.2.1.5 | aldh3b1 | -
3,4-Dihydroxyphenylacetaldehyde:NADP+ oxidoreductase | H(+) + H(+) + NADPH + (3,4-dihydroxyphenyl)acetate <=> 3,4-dihydroxyphenylacetaldehyde + H2O + NADP(+) | intracellular | 1.2.1.5 | aldh3b1 | -
4-(2-Aminoethyl)-1,2-benzenediol:oxygen oxidoreductase(deaminating)(flavin-containing) | H2O + dopamine + dioxygen <=> 3,4-dihydroxyphenylacetaldehyde + NH4(+) + hydrogen peroxide | intracellular | 1.4.3.21, 1.4.3.4, 1.4.3.6, 1.4.9.2 | maoa or aoc2 | -
3-Methoxytyramine:oxygen oxidoreductase (deaminating) (copper-containing) | H2O + 3-methoxytyramine + dioxygen <=> NH4(+) + hydrogen peroxide + (4-hydroxy-3-methoxyphenyl)acetaldehyde | intracellular | 1.4.3.4 | maoa | -
3-Methoxy-4-hydroxyphenylacetaldehyde:NAD+ oxidoreductase | H2O + (4-hydroxy-3-methoxyphenyl)acetaldehyde + NAD(+) <=> H(+) + H(+) + NADH(2-) + homovanillate | intracellular | 1.2.1.5 | aldh3b1 | -
S-Adenosyl-L-methionine:catechol O-methyltransferase | H(+) + S-adenosyl-L-homocysteine + homovanillate <=> S-adenosyl-L-methionine + (3,4-dihydroxyphenyl)acetate | intracellular | 2.1.1.6 | comtb | -
S-Adenosyl-L-methionine:catechol O-methyltransferase | 2 H(+) + S-adenosyl-L-homocysteine + L-Normetanephrine <=> H(+) + S-adenosyl-L-methionine + noradrenaline | intracellular | 2.1.1.6 | comtb | -
S-Adenosyl-L-methionine:catechol O-methyltransferase | 2 H(+) + S-adenosyl-L-homocysteine + Metanephrine <=> H(+) + S-adenosyl-L-methionine + R-adrenaline | intracellular | 2.1.1.6 | comtb | -
S-Adenosyl-L-methionine:phenylethanolamine N-methyltransferase | H(+) + S-adenosyl-L-homocysteine + R-adrenaline <=> S-adenosyl-L-methionine + noradrenaline | intracellular | 2.1.1.28 | pnmt | -
S-Adenosyl-L-methionine:catechol O-methyltransferase | 2 H(+) + S-adenosyl-L-homocysteine + vanillylmandelate <=> H(+) + S-adenosyl-L-methionine + 3,4-dihydroxymandelate | intracellular | 2.1.1.6 | comtb | -
S-Adenosyl-L-methionine:catechol O-methyltransferase | H(+) + S-adenosyl-L-homocysteine + 3-methoxy-4-hydroxyphenylglycol <=> S-adenosyl-L-methionine + 3,4-dihydroxyphenylethyleneglycol | intracellular | 2.1.1.6 | comtb | -
S-Adenosyl-L-methionine:catechol O-methyltransferase | H(+) + S-adenosyl-L-homocysteine + 3-methoxytyramine <=> S-adenosyl-L-methionine + dopamine | intracellular | 2.1.1.6 | comtb | -
R03943 | H(+) + S-adenosyl-L-homocysteine + Hordenine <=> S-adenosyl-L-methionine + N-methyltyraminium | intracellular | 2.1.1.- | hemk1 or mettl6 | -
3,4-dihydroxyphenetylamine,ascorbate:oxygen oxidoreductase (beta-hydroxylating) | H(+) + H2O + L-dehydroascorbate + noradrenaline <=> ascorbate + dopamine + dioxygen | intracellular | 1.14.17.1 | dbh | -
3,4-Dihydroxy-L-phenylalanine carboxy-lyase | H(+) + L-dopa zwitterion <=> CO(2) + dopamine | intracellular | 4.1.1.25, 4.1.1.28 | ddc | -
L-tyrosine carboxy-lyase (tyramine-forming) | H(+) + L-tyrosine zwitterion <=> CO(2) + tyramine | intracellular | 4.1.1.25, 4.1.1.28 | ddc | -
Tyramine:oxygen oxidoreductase(deaminating)(flavin-containing) | H2O + dioxygen + tyramine <=> NH4(+) + hydrogen peroxide + (4-hydroxyphenyl)acetaldehyde | intracellular | 1.4.3.21, 1.4.3.22, 1.4.3.4, 1.4.3.6, 1.4.9.2 | maoa or aoc2 | -
4-Hydroxyphenylacetaldehyde:NAD+ oxidoreductase | H2O + (4-hydroxyphenyl)acetaldehyde + NAD(+) <=> 2 H(+) + NADH(2-) + 4-hydroxyphenylacetate | intracellular | 1.2.1.29, 1.2.1.5, 1.2.1.53 | aldh3b1 | -
4-Hydroxyphenylacetaldehyde:NADP+ oxidoreductase | H2O + (4-hydroxyphenyl)acetaldehyde + NADP(+) <=> H(+) + H(+) + 4-hydroxyphenylacetate + NADPH | intracellular | 1.2.1.5 | aldh3b1 | -
Gentisate aldehyde:NAD+ oxidoreductase | H2O + 2,5-dihydroxybenzaldehyde + NAD(+) <=> H(+) + H(+) + NADH(2-) + 2,5-dihydroxybenzoate | intracellular | 1.2.1.29, 1.2.3.1 | aox6 | -
R02657 | H2O + dioxygen + 2,5-dihydroxybenzaldehyde <=> H(+) + hydrogen peroxide + 2,5-dihydroxybenzoate | intracellular | 1.2.3.1 | aox6 | -
Homogentisate:oxygen 1,2-oxidoreductase (decyclizing) | H(+) + 4-maleylacetoacetate <=> homogentisate + dioxygen | intracellular | 1.13.11.5 | hgd | -
5,6-dihydroxyindole:oxygen oxidoreductase | 2 H2O + 2 indole-5,6-quinone <=> 2 5,6-dihydroxyindole + dioxygen | intracellular | 1.14.18.1 | tyr | -
L-Tyrosine,L-dopa:oxygen oxidoreductase | L-dopa zwitterion + dioxygen + L-tyrosine zwitterion <=> L-dopaquinone zwitterion + H2O + L-dopa zwitterion | intracellular | 1.10.3.1, 1.14.18.1 | tyr | -
L-Tyrosine,tetrahydrobiopterin:oxygen oxidoreductase (3-hydroxylating) | 5,6,7,8-tetrahydrobiopterin + dioxygen + L-tyrosine zwitterion <=> H2O + D-erythro-7,8-dihydrobiopterin + L-dopa zwitterion | intracellular | 1.14.16.2 | th or tyr | -
1,2-Benzenediol:oxygen oxidoreductase | dioxygen + 2 L-tyrosine zwitterion <=> 2 L-dopa zwitterion | intracellular | 1.10.3.1, 1.14.18.1 | tyr or th | -
3-Methoxy-4-hydroxyphenylacetaldehyde:NADP+ oxidoreductase | H2O + (4-hydroxy-3-methoxyphenyl)acetaldehyde + NADP(+) <=> H(+) + H(+) + homovanillate + NADPH | intracellular | 1.2.1.5 | aldh3b1 | -
Succinate-semialdehyde:NADP+ oxidoreductase | 2 H(+) + succinate(2-) + NADPH <=> 4-oxobutanoate + H2O + NADP(+) | intracellular | 1.2.1.16, 1.2.1.79 | aldh5a1 | -
R03973 | 2 H(+) + iodide + 3,5-diiodo-L-tyrosinate(1-) <=> 3-iodo-L-tyrosine + diiodine | intracellular | 1.11.1.8 | sntg2 or epx | -
R03953 | H(+) + hydrogen peroxide + 3,5-diiodo-L-tyrosinate(1-) + 3-iodo-L-tyrosine <=> 3,3',5-triiodo-L-thyronine + 2-aminoacrylic acid + 2 H2O | intracellular | 1.11.1.8 | sntg2 or epx | -
R03208 | 2 H(+) + hydrogen peroxide + 2 3,5-diiodo-L-tyrosinate(1-) <=> 2-aminoacrylic acid + 2 H2O + thyroxine | intracellular | 1.11.1.8 | sntg2 or epx | -
R03539 | H(+) + iodide + 3-iodo-L-tyrosine <=> L-tyrosine zwitterion + diiodine | intracellular | 1.11.1.7, 1.11.1.8 | sntg2 or epx | -
3-fumarylpyruvate fumarylhydrolase | H2O + 3-fumarylpyruvate <=> H(+) + pyruvate + fumarate(2-) | intracellular | 3.7.1.-, 3.7.1.20, 3.7.1.5 | fahd1 | -
4-fumarylacetoacetate fumarylhydrolase | H2O + 4-fumarylacetoacetate(2-) <=> H(+) + acetoacetate + fumarate(2-) | intracellular | 3.7.1.2 | 101174076 | -
4-Maleylacetoacetate cis-trans-isomerase | 4-maleylacetoacetate <=> 4-fumarylacetoacetate(2-) | intracellular | 5.2.1.2 | gstz1 | -

Subsystem: Tyrosine metabolism